EMBL GEMs Piscirickettsia salmonis LF 89 ATCC VR 1361: Alanine and Aspartate Metabolism
Organism: Piscirickettsia salmonis LF 89 ATCC VR 1361
4 reactions and 4 genes.
The model file names no subsystems; reactions are grouped by the subsystem or pathway that their identifiers have in BiGG, VMH, KEGG or MetaCyc, so a group may be only a fragment of its pathway.

1. Alanine racemase (ALAR), EC 5.1.1.1
   L-Alanine <-> D-Alanine  (cytosol)
   Genes: WP_027242775.1 or WP_027243040.1

2. L-alanine transaminase (ALATA_L), EC 2.6.1.2
   2-Oxoglutarate + L-Alanine <-> L-Glutamate + Pyruvate  (cytosol)
   Genes: WP_017377963.1

3. Aspartate transaminase (ASPTA), EC 2.6.1.1
   2-Oxoglutarate + L-Aspartate <-> L-Glutamate + Oxaloacetate  (cytosol)
   Genes: WP_017377963.1

4. L-aspartate oxidase (ASPO1), EC 1.4.3.2
   L-Aspartate + H2O + O2 -> Hydrogen peroxide + Ammonium + Oxaloacetate  (cytosol)
   Genes: WP_027242765.1